(R)-pantothenate biosynthesis in Mycobacterium rhizamassiliense

Class: Cofactor biosynthesis. Proteins placed by automatic annotation (unreviewed entries).

Sub-pathway: (R)-pantoate from 3-methyl-2-oxobutanoate
Step 1 of 2: 3-methyl-2-oxobutanoate hydroxymethyltransferase (EC 2.1.2.11). Genes: panB (MRAB57_4069, A0A2U3NXI7)
  (6R)-5,10-methylene-5,6,7,8-tetrahydrofolate + 3-methyl-2-oxobutanoate + H2O = 2-dehydropantoate + (6S)-5,6,7,8-tetrahydrofolate [RHEA:11824]
Step 2 of 2: 2-dehydropantoate 2-reductase (EC 1.1.1.169). Genes: MRAB57_5105 (A0A2U3P0H5)
  (R)-pantoate + NADP(+) = 2-dehydropantoate + NADPH + H(+) [RHEA:16233]

Sub-pathway: beta-alanine from L-aspartate
Step 1 of 1: aspartate 1-decarboxylase (EC 4.1.1.11). Genes: panD (MRAB57_2038, A0A2U3NRW6)
  L-aspartate + H(+) = beta-alanine + CO2 [RHEA:19497]

Sub-pathway: (R)-pantothenate from (R)-pantoate and beta-alanine
Step 1 of 1: pantoate--beta-alanine ligase (AMP-forming) (EC 6.3.2.1). Genes: panC (MRAB57_2037, A0A2U3NS00)
  (R)-pantoate + beta-alanine + ATP = (R)-pantothenate + AMP + diphosphate + H(+) [RHEA:10912]
